Organism: Christiangramia fulva. Proteins placed by automatic annotation (unreviewed entries).

Sub-pathway: acetyl-CoA from acetate
Step 1 of 2: acetate kinase (EC 2.7.2.1). Genes: ackA (C7S20_03610, A0A2R3Z2C1)
  acetate + ATP = acetyl phosphate + ADP [RHEA:11352]
Step 2 of 2: phosphate acetyltransferase (EC 2.3.1.8). Genes: C7S20_03605 (A0A2R3Z2E0)
  acetyl-CoA + phosphate = acetyl phosphate + CoA [RHEA:19521]

Pathway: acetyl-CoA biosynthesis (metabolic intermediate biosynthesis) in Christiangramia fulva.
